Amino sugar and nucleotide sugar metabolism in Actinomyces oricola
Subsystem of 206043.3 (emmamglass/ProbioticsAndWomensHealth), a genome-scale metabolic model of Actinomyces oricola. It holds 15 reactions and 21 genes.
The model file names no subsystems; reactions are grouped by the subsystem or pathway that their identifiers have in BiGG, VMH, KEGG or MetaCyc, so a group may be only a fragment of its pathway.
Identifiers like actc:CHIBA101_1813 are KEGG genes, often of other species, which seem to stand in for this genome's matching genes.

1. Protein-N(pai)-phosphohistidine:sugar N(pai)-phosphotransferase, EC 2.7.1.69
   N-Acetylmuramate + Protein N-pros-phosphohistidine <-> 2-acetamido-3-O-[(1R)-1-carboxylatoethyl]-2-deoxy-6-O-phosphonato-beta-D-glucopyranose + Protein histidine  (cytosol)
   Genes: actc:CHIBA101_1813

2. Protein-N(pai)-phosphohistidine:sugar N(pai)-phosphotransferase, EC 2.7.1.69
   N-Acetyl-beta-D-glucosamine + Protein N-pros-phosphohistidine <-> N-Acetyl-D-glucosamine 6-phosphate + Protein histidine  (cytosol)
   Genes: ard:AXF14_08310 or acq:AM609_03150 or acto:C3V41_00445

3. N-Acetyl-D-glucosamine 6-phosphate 2-epimerase, EC 5.1.3.9
   N-Acetyl-D-glucosamine 6-phosphate <-> N-Acetylmannosamine 6-phosphate  (cytosol)
   Genes: ard:AXF14_00145

4. N-Acetyl-D-glucosamine-6-phosphate amidohydrolase, EC 3.5.1.25
   H2O + N-Acetyl-D-glucosamine 6-phosphate <-> Acetate + D-Glucosamine phosphate  (cytosol)
   Genes: actc:CHIBA101_0717

5. Phosphoglucosamine Mutase, EC 5.4.2.10
   D-Glucosamine phosphate <-> D-Glucosamine1-phosphate  (cytosol)
   Genes: avc:NCTC10951_02931

6. Glucosamine-1-Phosphate N-Acetyltransferase, EC 2.3.1.157
   Acetyl-CoA + D-Glucosamine1-phosphate -> CoA + H+ + N-Acetyl-D-glucosamine1-phosphate  (cytosol)
   Genes: ane:AN27039_1411 or tbh:Tbon_10925

7. Udp-N-Acetylglucosamine Diphosphorylase, EC 2.7.7.23
   N-Acetyl-D-glucosamine1-phosphate + UTP <-> PPi + UDP-N-acetylglucosamine  (cytosol)
   Genes: ane:AN27039_1411 or tbh:Tbon_10925

8. Phosphoenolpyruvate:Udp-N-Acetyl-D-Glucosamine 1-Carboxyvinyl-Transferase, EC 2.5.1.7
   UDP-N-acetylglucosamine + Phosphoenolpyruvate -> UDP-N-acetylglucosamine enolpyruvate + Phosphate  (cytosol)
   Genes: psey:GU243_14850 or sox:TM7x_02965 or actz:CWT12_03745 or aez:C3E78_09420 or psim:KR76_13505 or brx:BH708_04515

9. UDP-N-acetylmuramate:NADP+ oxidoreductase, EC 1.1.1.158, 1.3.1.98
   UDP-MurNAc + NADP <-> NADPH + H+ + UDP-N-acetylglucosamine enolpyruvate  (cytosol)
   Genes: aos:AXE84_02330

10. UDP-N-acetylmuramate:NADP+ oxidoreductase, EC 1.1.1.158, 1.3.1.98
   UDP-MurNAc + NAD <-> NADH + H+ + UDP-N-acetylglucosamine enolpyruvate  (cytosol)
   Genes: aos:AXE84_02330

11. UDP-N-acetyl-D-glucosamine:NAD+ 6-oxidoreductase, EC 1.1.1.136
   H2O + 2 NAD + UDP-N-acetylglucosamine <-> UDP-N-acetyl-D-glucosaminouronate + 2 NADH + 3 H+  (cytosol)
   Genes: actc:CHIBA101_1977

12. UDP-N-acetyl-D-glucosamine 2-epimerase, EC 5.1.3.14
   UDP-N-acetylglucosamine <-> UDP-N-acetyl-D-mannosamine  (cytosol)
   Genes: actz:CWT12_09340

13. D-Glucosamine-6-Phosphate Aminohydrolase (Ketol Isomerizing), EC 3.5.99.6
   H2O + D-Glucosamine phosphate <-> NH3 + 6-O-phosphonato-beta-D-fructofuranose  (cytosol)
   Genes: asla:NCTC11923_01456

14. rxn07474, EC 2.6.1.87, 2.6.1.92
   UDP-L-Ara4O + L-Glutamate <-> UDP-L-Ara4N + 2-Oxoglutarate  (cytosol)
   Genes: tai:Taci_0281

15. chitobiose N-acetylglucosaminohydrolase, EC 3.2.1.52
   Chitobiose + H2O <-> 2 N-Acetyl-beta-D-glucosamine  (cytosol)
   Genes: asla:NCTC11923_00913